One subsystem of EMBL GEMs Rhodopseudomonas palustris BAL398, a genome-scale metabolic model of Rhodopseudomonas palustris BAL398: 3 reactions and 1 gene.
The model file names no subsystems; reactions are grouped by the subsystem or pathway that their identifiers have in BiGG, VMH, KEGG or MetaCyc, so a group may be only a fragment of its pathway.

1. Dihydroneopterin aldolase
   Dihydroneopterin -> Glycolaldehyde + 2 Amino 4 hydroxy 6 hydroxymethyl 7 8 dihydropteridine  (cytosol)

2. Dihydropteroate synthase
   4-Aminobenzoate + 2 Amino 4 hydroxy 6 hydroxymethyl 7 8 dihydropteridine -> Dihydropteroate + H2O  (cytosol)
   Genes: WP_044413940.1

3. PABB, EC 2.6.1.85
   Chorismate + Ammonium -> 4-amino-4-deoxychorismate + H2O  (cytosol)

Subsystem: Folate biosynthesis